Organism: Rattus norvegicus (translated from human by orthology)
Evidence: text mining, prediction, high-throughput screens or automatic expansion of pathway diagrams; not curated as such by hand

Text-mined or predicted regulation:
1. A0A0G2JSI8 regulates transcription of [this gene product] [HTRIdb, PAZAR, DoRothEA confidence D; PMID 20610535]
2. Arid5b induces transcription of [this gene product] [ExTRI; PMID 24276541]
3. Egr1 regulates transcription of [this gene product] [PAZAR, DoRothEA confidence D; PMID 20690147]
4. Transcription factors without a cited paper, each regulates transcription of [this gene product]: A0A8I5ZMQ8, E2f4, Esr1, Foxa1, Hnf4a, Tfap2c, Zfp263 [PAZAR, DoRothEA confidence D]; Zfx [ReMap, DoRothEA confidence D]

Target: Phf2
Identifier: A0A8I5ZVJ1